Organism: Streptobacillus felis. Proteins placed by automatic annotation (unreviewed entries).

Member: tRNA uracil 4-sulfurtransferase (EC 2.8.1.4). Genes: thiI (HP397_01065, A0A7Z0PDZ4)
  [ThiI sulfur-carrier protein]-S-sulfanyl-L-cysteine + a uridine in tRNA + 2 reduced [2Fe-2S]-[ferredoxin] + ATP + H(+) = [ThiI sulfur-carrier protein]-L-cysteine + a 4-thiouridine in tRNA + 2 oxidized [2Fe-2S]-[ferredoxin] + AMP + diphosphate [RHEA:24176]
  [ThiS sulfur-carrier protein]-C-terminal Gly-Gly-AMP + S-sulfanyl-L-cysteinyl-[cysteine desulfurase] + AH2 = [ThiS sulfur-carrier protein]-C-terminal-Gly-aminoethanethioate + L-cysteinyl-[cysteine desulfurase] + A + AMP + 2 H(+) [RHEA:43340]

Pathway: thiamine diphosphate biosynthesis (cofactor biosynthesis) in Streptobacillus felis.
